XMP biosynthesis via de novo pathway in Chryseobacterium geocarposphaerae

Class: Purine metabolism. Proteins placed by automatic annotation (unreviewed entries).

Sub-pathway: XMP from IMP
Step 1 of 1: IMP dehydrogenase (EC 1.1.1.205). Genes: guaB (CLV73_2324, A0A2M9CBT7)
  IMP + NAD(+) + H2O = XMP + NADH + H(+) [RHEA:11708]
